# Arginine biosynthesis - Campylobacter hominis
KEGG pathway cha00220
Organism: Campylobacter hominis (Prokaryotes > Bacteria > Campylobacterota > Campylobacter)
The steps and any description are KEGG's general ones. This genome's genes are matched to them by orthology.
Class: Metabolism > Amino acid metabolism

[Ornithine biosynthesis, glutamate => ornithine (module M00028, complete in this genome)]
(1) L-Glutamate => N-Acetyl-L-glutamate. Acetyl-CoA + L-Glutamate <=> CoA + N-Acetyl-L-glutamate (R00259, EC 2.3.1.1). Catalysed by amino-acid N-acetyltransferase: CHAB381_0307; glutamate N-acetyltransferase / amino-acid N-acetyltransferase: argJ (CHAB381_0772).
(2) N-Acetyl-L-glutamate => N-Acetyl-L-glutamate 5-phosphate. ATP + N-Acetyl-L-glutamate <=> ADP + N-Acetyl-L-glutamate 5-phosphate (R02649, EC 2.7.2.8). Catalysed by acetylglutamate kinase: argB (CHAB381_1022).
(3) N-Acetyl-L-glutamate 5-phosphate => N-Acetyl-L-glutamate 5-semialdehyde. N-Acetyl-L-glutamate 5-semialdehyde + Orthophosphate + NADP+ <=> N-Acetyl-L-glutamate 5-phosphate + NADPH + H+ (R03443, EC 1.2.1.38). Catalysed by N-acetyl-gamma-glutamyl-phosphate reductase: argC (CHAB381_1309).
(4) N-Acetyl-L-glutamate 5-semialdehyde => N-Acetylornithine. N-Acetylornithine + 2-Oxoglutarate <=> N-Acetyl-L-glutamate 5-semialdehyde + L-Glutamate (R02283, EC 2.6.1.11). Catalysed by acetylornithine/N-succinyldiaminopimelate aminotransferase: CHAB381_0717.
(5) N-Acetylornithine <=> L-Ornithine. N-Acetylornithine + L-Glutamate <=> L-Ornithine + N-Acetyl-L-glutamate (R02282, EC 2.3.1.35). Catalysed by glutamate N-acetyltransferase / amino-acid N-acetyltransferase: argJ.

[Arginine biosynthesis, ornithine => arginine (module M00844, complete in this genome)]
(1) Carbamoyl phosphate + L-Ornithine => L-Citrulline. Carbamoyl phosphate + L-Ornithine <=> Orthophosphate + L-Citrulline (R01398, EC 2.1.3.3). Catalysed by ornithine carbamoyltransferase: argF (CHAB381_1697).
(2) L-Citrulline + L-Aspartate => N-(L-Arginino)succinate. ATP + L-Citrulline + L-Aspartate <=> AMP + Diphosphate + N-(L-Arginino)succinate (R01954, EC 6.3.4.5). Catalysed by argininosuccinate synthase: argG (CHAB381_1064).
(3) N-(L-Arginino)succinate => L-Arginine + Fumarate. N-(L-Arginino)succinate <=> Fumarate + L-Arginine (R01086, EC 4.3.2.1). Catalysed by argininosuccinate lyase: argH (CHAB381_1484).

[Ornithine-ammonia cycle (module M00978, partly present)]
(1) Ammonia => L-Glutamine. ATP + L-Glutamate + Ammonia <=> ADP + Orthophosphate + L-Glutamine (R00253, EC 6.3.1.2). Catalysed by glutamine synthetase: glnA (CHAB381_1710).
(2) L-Glutamine => Carbamoyl phosphate. 2 ATP + L-Glutamine + HCO3- + H2O <=> 2 ADP + Orthophosphate + L-Glutamate + Carbamoyl phosphate (R00575, EC 6.3.5.5). Catalysed by carbamoyl-phosphate synthase large subunit: carB (CHAB381_1350); carbamoyl-phosphate synthase small subunit: carA (CHAB381_1365).
(3) Carbamoyl phosphate => L-Citrulline. Reaction R01398 (argF), as in step 1 of module M00844.
(4) L-Citrulline => N-(L-Arginino)succinate. Reaction R01954 (argG), as in step 2 of module M00844.
(5) N-(L-Arginino)succinate => L-Arginine. Reaction R01086 (argH), as in step 3 of module M00844.
(6) L-Arginine => CO2 + Ammonia. Reaction R13308. No gene is listed for this step.

[Further reactions]
  L-Glutamate <=> Ammonia. L-Glutamate + NADP+ + H2O <=> 2-Oxoglutarate + Ammonia + NADPH + H+ (R00248, EC 1.4.1.4). Catalysed by glutamate dehydrogenase (NADP+): CHAB381_0345.
  L-Glutamine => Ammonia. L-Glutamine + H2O <=> L-Glutamate + Ammonia (R00256, EC 3.5.1.2, 6.3.5.5). Catalysed by carbamoyl-phosphate synthase large subunit: carB; carbamoyl-phosphate synthase small subunit: carA; phosphoribosylformylglycinamidine synthase subunit PurQ / glutaminase: purQ (CHAB381_0845).
  2-Oxoglutarate => L-Glutamate. L-Aspartate + 2-Oxoglutarate <=> Oxaloacetate + L-Glutamate (R00355, EC 2.6.1.1). Catalysed by aspartate aminotransferase: CHAB381_0928.

[Modules complete in this genome]
  Ornithine biosynthesis, glutamate => ornithine (M00028)
  Arginine biosynthesis, ornithine => arginine (M00844)
